# RNA processing > organelle machinery > RNA modification > C-to-U RNA editing > PPR-type RNA editing factor activities > RNA editing factor (PGN)

Organism: Erigeron canadensis
Source: MapMan bin assignment (PLAZA 5.0)

Genes assigned to this bin (1):
- ECA233G4980

Identifier: 16.11.3.3.4.64
Parent bin: RNA processing > organelle machinery > RNA modification > C-to-U RNA editing > PPR-type RNA editing factor activities
